CDP-diacylglycerol biosynthesis in Metabacillus lacus

Class: Phospholipid metabolism. Proteins placed by automatic annotation (unreviewed entries).

Sub-pathway: CDP-diacylglycerol from sn-glycerol 3-phosphate
Step 3 of 3: phosphatidate cytidylyltransferase (EC 2.7.7.41). Genes: GJU40_00390 (A0A7X2LVP2)
  a 1,2-diacyl-sn-glycero-3-phosphate + CTP + H(+) = a CDP-1,2-diacyl-sn-glycerol + diphosphate [RHEA:16229]
